Lysine biosynthesis in Cytobacillus gottheilii 1839

Genome GCF_018582665.1 (Bacilli); 10 of 12 orthologous groups present.

- MetL1, Aspartate kinase (COG0527; EC 2.7.2.4): J1899_RS03510 (WP_214477632.1, 453 aa), J1899_RS09955 (WP_214478534.1, 414 aa), J1899_RS16510 (WP_066443095.1, 409 aa)
  L-aspartate + ATP = 4-phospho-L-aspartate + ADP
- Asd, Aspartate-semialdehyde dehydrogenase (COG0136; EC 1.2.1.11): J1899_RS09950 (WP_066446463.1, 349 aa)
  L-aspartate 4-semialdehyde + phosphate + NADP(+) = 4-phospho-L-aspartate + NADPH + H(+)
- DapA, 4-hydroxy-tetrahydrodipicolinate synthase (COG0329; EC 4.3.3.7): J1899_RS02255 (WP_214477246.1, 302 aa), J1899_RS09960 (WP_214478535.1, 287 aa), J1899_RS11810 (WP_066445438.1, 299 aa), J1899_RS12040 (WP_214473944.1, 309 aa)
  L-aspartate 4-semialdehyde + pyruvate = (2S,4S)-4-hydroxy-2,3,4,5-tetrahydrodipicolinate + H2O + H(+)
- DapB, 4-hydroxy-tetrahydrodipicolinate reductase (COG0289; EC 1.17.1.8): J1899_RS14060 (WP_214474691.1, 266 aa)
  (1) (S)-2,3,4,5-tetrahydrodipicolinate + NAD(+) + H2O = (2S,4S)-4-hydroxy-2,3,4,5-tetrahydrodipicolinate + NADH + H(+). (2) (S)-2,3,4,5-tetrahydrodipicolinate + NADP(+) + H2O = (2S,4S)-4-hydroxy-2,3,4,5-tetrahydrodipicolinate + NADPH + H(+)
- DapD, Tetrahydrodipicolinate N-succinyltransferase (COG2171; EC 2.3.1.117): J1899_RS08755 (WP_214478432.1, 236 aa)
  (S)-2,3,4,5-tetrahydrodipicolinate + succinyl-CoA + H2O = (S)-2-succinylamino-6-oxoheptanedioate + CoA
- AbgB, N-acetyldiaminopimelate deacetylase (COG1473; EC 3.5.1.47): J1899_RS07045 (WP_281420652.1, 401 aa), J1899_RS08760 (WP_214478433.1, 375 aa), J1899_RS12530 (WP_214474059.1, 403 aa), J1899_RS12595 (WP_214474075.1, 378 aa)
  N-acetyl-(2S,6S)-2,6-diaminopimelate + H2O = (2S,6S)-2,6-diaminopimelate + acetate
- DapF, Diaminopimelate epimerase (COG0253; EC 5.1.1.7): J1899_RS13260 (WP_214474372.1, 323 aa)
  (2S,6S)-2,6-diaminopimelate = meso-2,6-diaminopimelate
- LysA, Diaminopimelate decarboxylase (COG0019; EC 4.1.1.20): J1899_RS14455 (WP_214474825.1, 439 aa)
  meso-2,6-diaminopimelate + H(+) = L-lysine + CO2
- ARO8, 2-aminoadipate aminotransferase (COG1167; EC 2.6.1.39): J1899_RS11045 (WP_214478676.1, 460 aa)
  L-2-aminoadipate + 2-oxoglutarate = 2-oxoadipate + L-glutamate
- LysX, LysW-2-aminoadipate ligase (COG0189; EC 6.3.2.43): J1899_RS15605 (WP_214475082.1, 318 aa)
  [amino-group carrier protein]-C-terminal-L-glutamate + L-2-aminoadipate + ATP = [amino-group carrier protein]-C-terminal-N-(1,4-dicarboxybutan-1-yl)-L-glutamine + ADP + phosphate + H(+)
Not found in this genome: Lys2b (COG3320), Saccharopine reductase (COG1748)
